# Coenzyme metabolism > iron-sulfur cluster assembly machinery > plastidial SUF system > assembly phase > SUF-BCD scaffold complex > component SUF-D

Organism: Glycine max
Source: MapMan bin assignment (PLAZA 5.0)

Genes assigned to this bin (2):
- Glyma.01G199500
- LOC100791104 (protein ABCI7, chloroplastic)

Identifier: 7.11.1.1.1.3
Parent bin: Coenzyme metabolism > iron-sulfur cluster assembly machinery > plastidial SUF system > assembly phase > SUF-BCD scaffold complex
